Tp6g30230 targets
Thellungiella parvula, PlantRegMap

Method: promoter scan with the factor's binding motif, no further support

Genes with the motif in their promoter (306):
Tp2g22840, Tp5g01600, Tp3g05840, Tp6g15930, Tp5g09410, Tp3g11130, Tp1g19150, Tp5g08400, Tp2g27290, Tp6g20490, Tp1g17960, Tp1g17300, Tp7g19350, Tp3g28220, Tp5g03550, Tp3g05820, Tp2g00880, Tp1g04510, Tp6g01890, Tp3g18320, Tp6g30750, Tp6g28700, Tp5g21800, Tp4g25610, Tp1g29900,
Tp3g28540, Tp7g35980, Tp2g09060, Tp5g27170, Tp3g20260, Tp1g18100, Tp5g24810, Tp3g18290, Tp6g05570, Tp7g31740, Tp4g03910, Tp5g30140, Tp6g30770, Tp3g16550, Tp1g16520, Tp5g23870, Tp6g40160, Tp1g24820, Tp1g25570, Tp7g16760, Tp3g14220, Tp2g15270, Tp4g14780, Tp6g08070, Tp4g10860,
Tp2g20050, Tp3g11500, Tp5g30760, Tp6g32710, Tp2g12540, Tp4g08170, Tp4g01410, Tp1g14790, Tp6g03840, Tp4g28440, Tp6g15580, Tp6g35300, Tp5g24050, Tp1g22610, Tp4g16940, Tp2g14090, Tp4g28200, Tp1g02630, Tp3g20750, Tp1g24910, Tp6g38490, Tp1g25880, Tp1g28430, Tp1g30130, Tp2g28080,
Tp7g18190, Tp6g39720, Tp3g09670, Tp1g08270, Tp7g36260, Tp3g04690, Tp7g23500, Tp7g19640, Tp1g30140, Tp2g21030, Tp2g29100, Tp6g36850, Tp2g12530, Tp2g14390, Tp1g34540, Tp4g14770, Tp2g23090, Tp2g17200, Tp3g20400, Tp2g05470, Tp3g31970, Tp4g17860, Tp1g21350, Tp6g34970, Tp6g36090,
Tp2g14710, Tp6g01940, Tp1g12720, Tp1g13250, Tp6g24710, Tp3g03760, Tp6g34240, Tp2g28900, Tp5g07630, Tp6g34310, Tp6g19010, Tp7g30650, Tp6g09020, Tp5g01610, Tp2g05580, Tp7g30600, Tp1g03390, Tp6g41210, Tp1g07540, Tp5g14430, Tp5g25300, Tp5g14420, Tp3g08640, Tp1g29490, Tp1g14470,
Tp2g13070, Tp1g03890, Tp6g34460, Tp3g05460, Tp2g01500, Tp7g00710, Tp7g21380, Tp5g06070, Tp1g02290, Tp5g15020, Tp7g35620, Tp4g23610, Tp2g24080, Tp4g03250, Tp1g17550, Tp4g07000, Tp6g38770, Tp7g37340, Tp5g18550, Tp3g13960, Tp2g26380, Tp4g20170, Tp2g27640, Tp1g41750, Tp7g00420,
Tp6g12340, Tp3g14890, Tp7g36790, Tp4g18940, Tp1g18740, Tp5g03070, Tp7g15390, Tp6g00580, Tp5g34520, Tp1g40970, Tp7g32910, Tp6g37590, Tp7g07940, Tp4g03330, Tp3g16250, Tp7g36090, Tp6g02150, Tp6g32810, Tp6g18770, Tp7g16120, Tp1g33070, Tp2g27540, Tp3g11550, Tp6g38070, Tp3g13900,
Tp6g39350, Tp2g04490, Tp1g28190, Tp2g26500, Tp5g34650, Tp7g24570, Tp6g15050, Tp5g26970, Tp3g16180, Tp1g15270, Tp5g04910, Tp5g11950, Tp6g02520, Tp3g11000, Tp6g25990, Tp6g14710, Tp4g23720, Tp2g12480, Tp1g12510, Tp5g10670, Tp5g17290, Tp5g26120, Tp1g08480, Tp6g11560, Tp7g20170,
Tp2g10340, Tp3g04390, Tp4g05700, Tp2g25430, Tp7g19630, Tp3g18680, Tp4g22520, Tp5g07540, Tp5g01930, Tp7g02760, Tp5g17280, Tp4g06300, Tp2g05010, Tp5g08600, Tp3g15150, Tp7g35060, Tp1g30310, Tp4g12020, Tp2g18650, Tp2g30760, Tp7g17290, Tp3g15490, Tp2g07930, Tp2g21230, Tp5g06190,
Tp1g13780, Tp6g20250, Tp4g13140, Tp6g27080, Tp5g02800, Tp2g22640, Tp3g14760, Tp1g17860, Tp6g35210, Tp5g21500, Tp1g37190, Tp3g11140, Tp7g19520, Tp7g12430, Tp1g25150, Tp3g08050, Tp2g21750, Tp5g33700, Tp6g30520, Tp6g38290, Tp5g15240, Tp4g04460, Tp4g14600, Tp7g05370, Tp1g03220,
Tp7g16860, Tp4g05560, Tp4g00570, Tp4g17900, Tp4g02750, Tp3g09650, Tp1g04850, Tp1g15710, Tp5g21750, Tp6g33350, Tp6g40910, Tp3g07130, Tp3g21950, Tp5g28160, Tp6g20810, Tp2g12650, Tp6g22030, Tp5g30510, Tp2g09730, Tp5g08500, Tp1g20260, Tp1g09530, Tp6g23210, Tp7g32590, Tp1g22600,
Tp7g31980, Tp1g04870, Tp5g05740, Tp5g06830, Tp1g25270, Tp4g22610, Tp5g03320, Tp3g30170, Tp7g36310, Tp5g04670, Tp7g21330, Tp6g16550, Tp7g36150, Tp6g04230, Tp1g19000, Tp2g11510, Tp7g36360, Tp7g17030, Tp7g24260, Tp5g00390, Tp1g31190, Tp4g05090, Tp7g25670, Tp6g24960, Tp1g07440,
Tp3g20050, Tp1g06280, Tp6g30480, Tp3g08550, Tp7g20740, Tp1g23740
